One subsystem of Gut microbiome atlas model msp_0945, a genome-scale metabolic model of unclassified Coprococcus (metagenomic species pangenome msp_0945): 9 reactions.
The model file names no subsystems; reactions are grouped by the subsystem or pathway that their identifiers have in BiGG, VMH, KEGG or MetaCyc, so a group may be only a fragment of its pathway.

1. UDPglucose 4-epimerase, EC 5.1.3.2
   UDP-glucose <=> UDP-galactose  (cytosol)

2. UDP-D-galactopyranose furanomutase, EC 5.4.99.9
   UDP-galactose <=> UDP-D-galacto-1,4-furanose  (cytosol)

3. UDPglucose:alpha-D-galactose-1-phosphate uridylyltransferase, EC 2.7.7.12
   UDP-glucose + D-Galactose 1-phosphate <=> UDP-galactose + Glucose-1-phosphate  (cytosol)

4. alpha-D-Glucoside glucohydrolase, EC 3.2.1.20, 3.2.1.26, 3.2.1.48
   H2O + Sucrose => D-Glucose + D-Fructose  (cytosol)

5. ATP:D-galactose 1-phosphotransferase, EC 2.7.1.6
   ATP + Galactose => ADP + D-Galactose 1-phosphate  (cytosol)

6. ATP:D-tagatose-6-phosphate 1-phosphotransferase, EC 2.7.1.11, 2.7.1.144, 2.7.1.145, 2.7.1.56
   ATP + D-Tagatose 6-phosphate => ADP + D-Tagatose 1,6-biphosphate  (cytosol)

7. ITP:D-Tagatose 6-phosphate 1-phosphotransferase, EC 2.7.1.11
   ITP + D-Tagatose 6-phosphate <=> IDP + D-Tagatose 1,6-biphosphate  (cytosol)

8. CTP:D-Tagatose 6-phosphate 1-phosphotransferase, EC 2.7.1.11
   CTP + D-Tagatose 6-phosphate => CDP + D-Tagatose 1,6-biphosphate  (cytosol)

9. UTP:D-Tagatose 6-phosphate 1-phosphotransferase, EC 2.7.1.11
   UTP + D-Tagatose 6-phosphate => UDP + D-Tagatose 1,6-biphosphate  (cytosol)

Subsystem: Galactose metabolism